3-deoxy-D-manno-octulosonate biosynthesis in Dyella marensis

Class: Carbohydrate biosynthesis. Proteins placed by automatic annotation (unreviewed entries).

Sub-pathway: 3-deoxy-D-manno-octulosonate from D-ribulose 5-phosphate
Step 2 of 3: 3-deoxy-8-phosphooctulonate synthase (EC 2.5.1.55). Genes: kdsA (SAMN02799615_00533, A0A1I1YCB8)
  D-arabinose 5-phosphate + phosphoenolpyruvate + H2O = 3-deoxy-alpha-D-manno-2-octulosonate-8-phosphate + phosphate [RHEA:14053]
